Organism: Salvia bowleyana
Source: MapMan bin assignment (PLAZA 5.0)

Genes assigned to this bin (4):
SalBow1G4850, SalBow3G3107, SalBow3G3573, SalBow3G2785

MapMan bin: Secondary metabolism > phenolics > flavonoid biosynthesis > flavanones > chalcone isomerase
Identifier: 9.2.2.3.1
Parent bin: Secondary metabolism > phenolics > flavonoid biosynthesis > flavanones
